EMBL GEMs Acholeplasma palmae J233: Pyrimidine metabolism
Organism: Acholeplasma palmae J233
4 reactions and 4 genes.
The model file names no subsystems; reactions are grouped by the subsystem or pathway that their identifiers have in BiGG, VMH, KEGG or MetaCyc, so a group may be only a fragment of its pathway.

1. DCMP deaminase (DCMPDA), EC 3.5.4.12
   DCMP + H+ + H2O <-> DUMP + Ammonium  (cytosol)
   Genes: WP_026660462.1

2. Pyrimidine-nucleoside phosphorylase (cytosine) (PYNP1), EC 2.4.2.2
   Cytosine + Alpha-D-Ribose 1-phosphate -> Cytidine + Phosphate  (cytosol)
   Genes: WP_026659862.1

3. ITP:cytidine 5'-phosphotransferase (ITCY), EC 2.7.1.48
   Cytidine + ITP -> CMP + H+ + IDP  (cytosol)
   Genes: WP_026655751.1

4. Uridine kinase (ITP:Uridine) (URIK3), EC 2.7.1.48
   ITP + Uridine -> H+ + IDP + UMP  (cytosol)
   Genes: WP_026655751.1 or WP_084600849.1

Genes: WP_026660462.1, WP_026655751.1, WP_026659862.1, WP_084600849.1